Glycolysis in Paludibacter jiangxiensis

Class: Carbohydrate degradation. Proteins placed by automatic annotation (unreviewed entries).

Sub-pathway: D-glyceraldehyde 3-phosphate and glycerone phosphate from D-glucose
Step 2 of 4: glucose-6-phosphate isomerase (EC 5.3.1.9). Genes: pgi (PJIAN_4605, A0A171AP80)
  alpha-D-glucose 6-phosphate = beta-D-fructose 6-phosphate [RHEA:11816]
Step 3 of 4: diphosphate--fructose-6-phosphate 1-phosphotransferase (EC 2.7.1.90). Genes: pfp (PJIAN_3516, A0A171A123)
  beta-D-fructose 6-phosphate + diphosphate = beta-D-fructose 1,6-bisphosphate + phosphate + H(+) [RHEA:13613]
Step 3 of 4: 6-phosphofructokinase (EC 2.7.1.11). Genes: pfkA (PJIAN_176, A0A161LCR2)
  beta-D-fructose 6-phosphate + ATP = beta-D-fructose 1,6-bisphosphate + ADP + H(+) [RHEA:16109]

Sub-pathway: D-glyceraldehyde 3-phosphate from glycerone phosphate
Step 1 of 1: triose-phosphate isomerase (EC 5.3.1.1). Genes: tpiA (PJIAN_1918, A0A161LDK7)
  D-glyceraldehyde 3-phosphate = dihydroxyacetone phosphate [RHEA:18585]

Sub-pathway: pyruvate from D-glyceraldehyde 3-phosphate
Step 2 of 5: phosphoglycerate kinase (EC 2.7.2.3). Genes: pgk (PJIAN_1585, A0A161LD52)
  (2R)-3-phosphoglycerate + ATP = (2R)-3-phospho-glyceroyl phosphate + ADP [RHEA:14801]
Step 3 of 5: phosphoglycerate mutase (2,3-diphosphoglycerate-dependent) (EC 5.4.2.11); phosphoglycerate mutase (2,3-diphosphoglycerate-independent) (EC 5.4.2.12). Genes: gpmI (PJIAN_4372, A0A161LSQ1), gpmA (PJIAN_4529, A0A171AMJ1)
  (2R)-2-phosphoglycerate = (2R)-3-phosphoglycerate [RHEA:15901]
Step 4 of 5: phosphopyruvate hydratase (EC 4.2.1.11). Genes: eno (PJIAN_4616, A0A171APE8)
  (2R)-2-phosphoglycerate = phosphoenolpyruvate + H2O [RHEA:10164]
Step 5 of 5: pyruvate kinase (EC 2.7.1.40). Genes: PJIAN_3648 (A0A161LFF6)
  pyruvate + ATP = phosphoenolpyruvate + ADP + H(+) [RHEA:18157]
